L-serine biosynthesis in Streptomyces auratus AGR0001

Class: Amino-acid biosynthesis. Proteins placed by automatic annotation (unreviewed entries).

Sub-pathway: L-serine from 3-phospho-D-glycerate
Step 1 of 3: phosphoglycerate dehydrogenase (EC 1.1.1.95); 2-oxoglutarate reductase (EC 1.1.1.399). Genes: SU9_024825 (J1RTG8)
  (2R)-3-phosphoglycerate + NAD(+) = 3-phosphooxypyruvate + NADH + H(+) [RHEA:12641]
  (R)-2-hydroxyglutarate + NAD(+) = 2-oxoglutarate + NADH + H(+) [RHEA:49612]
Step 2 of 3: phosphoserine transaminase (EC 2.6.1.52). Genes: serC (SU9_020390, J2K399)
  O-phospho-L-serine + 2-oxoglutarate = 3-phosphooxypyruvate + L-glutamate [RHEA:14329]
  4-(phosphooxy)-L-threonine + 2-oxoglutarate = (R)-3-hydroxy-2-oxo-4-phosphooxybutanoate + L-glutamate [RHEA:16573]
Step 3 of 3: phosphoserine phosphatase (EC 3.1.3.3). Genes: serB (SU9_007005, J1S0M0)
  O-phospho-D-serine + H2O = D-serine + phosphate [RHEA:24873]
  O-phospho-L-serine + H2O = L-serine + phosphate [RHEA:21208]
